# Amino acid metabolism > degradation > proline > delta-1-pyrroline-5-carboxylate dehydrogenase

Organism: Quercus lobata
Source: MapMan bin assignment (PLAZA 5.0)

Genes assigned to this bin (1):
- QL10p015763

Identifier: 4.2.3.2
Parent bin: Amino acid metabolism > degradation > proline
